AGORA2 Odoribacter splanchnicus ERR2230125: NAD metabolism
Organism: Odoribacter splanchnicus ERR2230125
15 reactions and 13 genes.
Reactions are grouped by the subsystem they have in other AGORA2 strains.

1. L-aspartate oxidase, EC 1.4.3.16
   L-aspartate + Water + O2 -> Hydrogen peroxide + Ammonium + Oxaloacetate  (cytoplasm)
   Genes: ERR2230125.contigs.RAST.CDS.2854
   MetaNetX MNXR81763

2. L-aspartate oxidase, EC 1.4.3.16
   L-aspartate + Fumarate -> proton + Iminoaspartate + Succinate  (cytoplasm)

3. quinolinate synthase, EC 4.1.99.-
   Dihydroxyacetone phosphate + Iminoaspartate -> 2 Water + hydrogenphosphate + quinolinate(2-)  (cytoplasm)
   Genes: ERR2230125.contigs.RAST.CDS.2851
   MetaNetX MNXR84092

4. Nicotinate-Nucleotide Diphosphorylase (Carboxylating), EC 2.4.2.19
   2 proton + 5-Phospho-alpha-D-ribose 1-diphosphate + quinolinate(2-) -> Carbon dioxide + Nicotinate D-ribonucleotide + Diphosphate  (cytoplasm)
   Genes: ERR2230125.contigs.RAST.CDS.2853
   Rhea 12736; KEGG R03348; MetaNetX MNXR101980

5. Nicotinate-Nucleotide Adenylyltransferase, EC 2.7.7.1, 2.7.7.18
   ATP + proton + Nicotinate D-ribonucleotide -> Deamino-NAD+ + Diphosphate  (cytoplasm)
   Genes: ERR2230125.contigs.RAST.CDS.3808
   Rhea 22863; KEGG R03005; MetaNetX MNXR101978

6. NAD synthase (nh3), EC 6.3.1.5, 6.3.5.1
   ATP + Deamino-NAD+ + Ammonium -> AMP + proton + Nicotinamide adenine dinucleotide + Diphosphate  (cytoplasm)
   Genes: ERR2230125.contigs.RAST.CDS.300
   Rhea 21191; KEGG R00189; MetaNetX MNXR101897

7. NAD Synthase (Glutamine-Hydrolysing), EC 6.3.5.1
   ATP + Deamino-NAD+ + L-glutamine + Water -> AMP + L-glutamate + proton + Nicotinamide adenine dinucleotide + Diphosphate  (cytoplasm)
   Genes: ERR2230125.contigs.RAST.CDS.300
   Rhea 24387; KEGG R00257; MetaNetX MNXR97678

8. Nicotinate-nucleotide dimethylbenzimidazole phosphoribosyltransferase, EC 2.4.2.21
   5,6-Dimethylbenzimidazole + Nicotinate D-ribonucleotide -> N1-(5-Phospho-alpha-D-ribosyl)-5,6-dimethylbenzimidazole + proton + Nicotinate  (cytoplasm)
   Genes: ERR2230125.contigs.RAST.CDS.3711
   MetaNetX MNXR3837

9. NAPRTase, EC 2.4.2.11
   proton + Nicotinate + 5-Phospho-alpha-D-ribose 1-diphosphate -> Nicotinate D-ribonucleotide + Diphosphate  (cytoplasm)
   Genes: ERR2230125.contigs.RAST.CDS.3612
   MetaNetX MNXR101910

10. Nicotinate D-Ribonucleotide Phosphohydrolase, EC 3.1.3.-, 3.1.3.5
   Water + Nicotinate D-ribonucleotide -> Nicotinate D-ribonucleoside + hydrogenphosphate  (cytoplasm)
   Genes: ERR2230125.contigs.RAST.CDS.3115 or ERR2230125.contigs.RAST.CDS.1707 or ERR2230125.contigs.RAST.CDS.2521
   Rhea 30938; KEGG R03346; MetaNetX MNXR102027

11. nucleotide phosphatase, EC 2.4.2.1
   proton + Nicotinate + alpha-D-Ribose 1-phosphate <-> Nicotinate D-ribonucleoside + hydrogenphosphate  (cytoplasm)
   Genes: ERR2230125.contigs.RAST.CDS.1287 or ERR2230125.contigs.RAST.CDS.1501
   MetaNetX MNXR3856

12. L-aspartate oxidase, EC 1.4.3.16
   L-aspartate + O2 -> Hydrogen peroxide + proton + Iminoaspartate  (cytoplasm)
   Genes: ERR2230125.contigs.RAST.CDS.2854
   MetaNetX MNXR81767

13. NAD Kinase, EC 2.7.1.23
   ATP + Nicotinamide adenine dinucleotide -> ADP + proton + Nicotinamide adenine dinucleotide phosphate  (cytoplasm)
   Genes: ERR2230125.contigs.RAST.CDS.3292
   Rhea 18632; KEGG R00104; MetaNetX MNXR101882

14. NAD kinase (dTTP), EC 2.7.1.23
   dTTP + Nicotinamide adenine dinucleotide -> dTDP + proton + Nicotinamide adenine dinucleotide phosphate  (cytoplasm)
   Genes: ERR2230125.contigs.RAST.CDS.3292
   MetaNetX MNXR94325

15. Purine-Nucleoside Phosphorylase, EC 2.4.2.-, 2.4.2.1
   hydrogenphosphate + N-Ribosylnicotinamide <-> proton + Nicotinamide + alpha-D-Ribose 1-phosphate  (cytoplasm)
   Genes: ERR2230125.contigs.RAST.CDS.1501 or ERR2230125.contigs.RAST.CDS.1287
   KEGG R02294; MetaNetX MNXR103048

Genes: ERR2230125.contigs.RAST.CDS.2854, ERR2230125.contigs.RAST.CDS.3292, ERR2230125.contigs.RAST.CDS.300, ERR2230125.contigs.RAST.CDS.3612, ERR2230125.contigs.RAST.CDS.3808, ERR2230125.contigs.RAST.CDS.3711, ERR2230125.contigs.RAST.CDS.2853, ERR2230125.contigs.RAST.CDS.1287, ERR2230125.contigs.RAST.CDS.1501, ERR2230125.contigs.RAST.CDS.3115, ERR2230125.contigs.RAST.CDS.1707, ERR2230125.contigs.RAST.CDS.2521, ERR2230125.contigs.RAST.CDS.2851